Lipid metabolism > lipid degradation > phospholipase activities > phospholipase D activities > phospholipase D (PLD-beta/gamma)
Sorghum bicolor, MapMan bin assignment (PLAZA 5.0)

Identifier: 5.7.2.4.2
Parent bin: Lipid metabolism > lipid degradation > phospholipase activities > phospholipase D activities

Genes assigned to this bin (2):
- LOC8062892 (phospholipase D gamma 1)
- LOC8085735 (phospholipase D beta 1)
